Organism: Edaphobacter modestus. Proteins placed by automatic annotation (unreviewed entries).

Sub-pathway: AMP from ADP
Step 1 of 1: adenylate kinase (EC 2.7.4.3). Genes: adk (BDD14_2115, A0A4Q7YUJ5)
  AMP + ATP = 2 ADP [RHEA:12973]

Sub-pathway: AMP from adenine
Step 1 of 1: adenine phosphoribosyltransferase (EC 2.4.2.7). Genes: apt (BDD14_4143, A0A4Q7YX77)
  AMP + diphosphate = 5-phospho-alpha-D-ribose 1-diphosphate + adenine [RHEA:16609]

Pathway: AMP biosynthesis via salvage pathway (purine metabolism) in Edaphobacter modestus.
